Terpenoid backbone biosynthesis - Phocaeicola dorei HS1_L_1_B_010
KEGG pathway bdo00900
Organism: Phocaeicola dorei HS1_L_1_B_010 (Prokaryotes > Bacteria > Bacteroidota > Phocaeicola)
Derived from the reference map by orthology, which does not show that the pathway is active here.
Class: Metabolism > Metabolism of terpenoids and polyketides

Terpenoids, also known as isoprenoids, are a large class of natural products consisting of isoprene (C5) units. There are two biosynthetic pathways, the mevalonate pathway and the non-mevalonate pathway or the MEP/DOXP pathway, for the terpenoid building blocks: isopentenyl diphosphate (IPP) and dimethylallyl diphosphate (DMAPP). The action of prenyltransferases then generates higher-order building blocks: geranyl diphosphate (GPP), farsenyl diphosphate (FPP), and geranylgeranyl diphosphate (GGPP), which are the precursors of monoterpenoids (C10), sesquiterpenoids (C15), and diterpenoids (C20), respectively. Condensation of these building blocks gives rise to the precursors of sterols (C30) and carotenoids (C40). The MEP/DOXP pathway is absent in higher animals and fungi, but in green plants the MEP/DOXP and mevalonate pathways co-exist in separate cellular compartments. The MEP/DOXP pathway, operating in the plastids, is responsible for the formation of essential oil monoterpenes and linalyl acetate, some sesquiterpenes, diterpenes, and carotenoids and phytol. The mevalonate pathway, operating in the cytosol, gives rise to triterpenes, sterols, and most sesquiterpenes.

[C5 isoprenoid biosynthesis, non-mevalonate pathway (module M00096, partly present)]
Step 1: D-Glyceraldehyde 3-phosphate + Pyruvate <=> 1-Deoxy-D-xylulose 5-phosphate. Pyruvate + D-Glyceraldehyde 3-phosphate <=> 1-Deoxy-D-xylulose 5-phosphate + CO2 (R05636, EC 2.2.1.7). Catalysed by 1-deoxy-D-xylulose-5-phosphate synthase: EL88_08885, EL88_19535.
Step 2: 1-Deoxy-D-xylulose 5-phosphate => 2-C-Methyl-D-erythritol 4-phosphate. 2-C-Methyl-D-erythritol 4-phosphate + NADP+ <=> 1-Deoxy-D-xylulose 5-phosphate + NADPH + H+ (R05688, EC 1.1.1.267). Catalysed by 1-deoxy-D-xylulose-5-phosphate reductoisomerase: EL88_20040.
Step 3: 2-C-Methyl-D-erythritol 4-phosphate => 4-(Cytidine 5'-diphospho)-2-C-methyl-D-erythritol. 2-C-Methyl-D-erythritol 4-phosphate + CTP <=> 4-(Cytidine 5'-diphospho)-2-C-methyl-D-erythritol + Diphosphate (R05633, EC 2.7.7.60). Catalysed by 2-C-methyl-D-erythritol 4-phosphate cytidylyltransferase: EL88_21740.
Step 4: 4-(Cytidine 5'-diphospho)-2-C-methyl-D-erythritol => 2-Phospho-4-(cytidine 5'-diphospho)-2-C-methyl-D-erythritol. 4-(Cytidine 5'-diphospho)-2-C-methyl-D-erythritol + ATP <=> 2-Phospho-4-(cytidine 5'-diphospho)-2-C-methyl-D-erythritol + ADP (R05634, EC 2.7.1.148). Catalysed by 4-diphosphocytidyl-2-C-methyl-D-erythritol kinase: EL88_10280.
Step 5: 2-Phospho-4-(cytidine 5'-diphospho)-2-C-methyl-D-erythritol => 2-C-Methyl-D-erythritol 2,4-cyclodiphosphate. 2-Phospho-4-(cytidine 5'-diphospho)-2-C-methyl-D-erythritol <=> 2-C-Methyl-D-erythritol 2,4-cyclodiphosphate + CMP (R05637, EC 4.6.1.12). Catalysed by 2-C-methyl-D-erythritol 2,4-cyclodiphosphate synthase: EL88_20105.
Step 6: 2-C-Methyl-D-erythritol 2,4-cyclodiphosphate => 1-Hydroxy-2-methyl-2-butenyl 4-diphosphate. 2-C-Methyl-D-erythritol 2,4-cyclodiphosphate + 2 Reduced ferredoxin <=> 1-Hydroxy-2-methyl-2-butenyl 4-diphosphate + H2O + 2 Oxidized ferredoxin (R08689, EC 1.17.7.1). Catalysed by (E)-4-hydroxy-3-methylbut-2-enyl-diphosphate synthase: EL88_01910. Alternatively: 1-Hydroxy-2-methyl-2-butenyl 4-diphosphate + H2O + Oxidized flavodoxin <=> 2-C-Methyl-D-erythritol 2,4-cyclodiphosphate + Reduced flavodoxin (R10859, EC 1.17.7.3). Catalysed by (E)-4-hydroxy-3-methylbut-2-enyl-diphosphate synthase: EL88_01910.
Step 7: 1-Hydroxy-2-methyl-2-butenyl 4-diphosphate => Isopentenyl diphosphate. 1-Hydroxy-2-methyl-2-butenyl 4-diphosphate + 2 Reduced ferredoxin + 2 H+ <=> Isopentenyl diphosphate + 2 Oxidized ferredoxin + H2O (R05884, EC 1.17.7.4). Catalysed by 4-hydroxy-3-methylbut-2-en-1-yl diphosphate reductase: EL88_17595.
Step 8: Isopentenyl diphosphate <=> Dimethylallyl diphosphate. Reaction R01123. No gene is listed for this step.

[C10-C20 isoprenoid biosynthesis, bacteria (module M00364, partly present)]
Step 1: Dimethylallyl diphosphate + Isopentenyl diphosphate => Geranyl diphosphate. Dimethylallyl diphosphate + Isopentenyl diphosphate <=> Diphosphate + Geranyl diphosphate (R01658, EC 2.5.1.1). Catalysed by geranylgeranyl diphosphate synthase, type II: EL88_17580.
Step 2: Geranyl diphosphate + Isopentenyl diphosphate => trans,trans-Farnesyl diphosphate. Geranyl diphosphate + Isopentenyl diphosphate <=> Diphosphate + trans,trans-Farnesyl diphosphate (R02003, EC 2.5.1.10). Catalysed by geranylgeranyl diphosphate synthase, type II: EL88_17580.
Step 3: trans,trans-Farnesyl diphosphate + Isopentenyl diphosphate => Geranylgeranyl diphosphate. trans,trans-Farnesyl diphosphate + Isopentenyl diphosphate <=> Diphosphate + Geranylgeranyl diphosphate (R02061, EC 2.5.1.29). Catalysed by geranylgeranyl diphosphate synthase, type II: EL88_17580.

[Further reactions]
  1-Hydroxy-2-methyl-2-butenyl 4-diphosphate => Dimethylallyl diphosphate. Dimethylallyl diphosphate + 2 Oxidized ferredoxin + H2O <=> 1-Hydroxy-2-methyl-2-butenyl 4-diphosphate + 2 Reduced ferredoxin + 2 H+ (R08210, EC 1.17.7.4). Catalysed by 4-hydroxy-3-methylbut-2-en-1-yl diphosphate reductase: EL88_17595.
  trans,trans-Farnesyl diphosphate => di-trans,poly-cis-Undecaprenyl diphosphate. trans,trans-Farnesyl diphosphate + 8 Isopentenyl diphosphate <=> di-trans,poly-cis-Undecaprenyl diphosphate + 8 Diphosphate (R06447, EC 2.5.1.31). Catalysed by undecaprenyl diphosphate synthase: EL88_23815.
  trans,trans-Farnesyl diphosphate => all-trans-Octaprenyl diphosphate. trans,trans-Farnesyl diphosphate + 5 Isopentenyl diphosphate <=> all-trans-Octaprenyl diphosphate + 5 Diphosphate (R09248, EC 2.5.1.90). Catalysed by octaprenyl-diphosphate synthase: EL88_00600.

[Compounds on the reference map, across all species]
Pyruvate; Acetyl-CoA; D-Glyceraldehyde 3-phosphate; Isopentenyl diphosphate; Dimethylallyl diphosphate; Acetoacetyl-CoA; Geranyl diphosphate; Geranylgeranyl diphosphate; (S)-3-Hydroxy-3-methylglutaryl-CoA; (R)-Mevalonate; trans,trans-Farnesyl diphosphate; (R)-5-Phosphomevalonate; (2E,6E)-Farnesol; (R)-5-Diphosphomevalonate; all-trans-Hexaprenyl diphosphate; cis-1,4-Polyisoprene; 2-trans,6-trans-Farnesal; all-trans-Nonaprenyl diphosphate; all-trans-Octaprenyl diphosphate; all-trans-Heptaprenyl diphosphate; Protein C-terminal S-farnesyl-L-cysteine; di-trans,poly-cis-Undecaprenyl diphosphate; Protein C-terminal S-farnesyl-L-cysteine methyl ester; Phytyl diphosphate; ditrans,polycis-Polyprenyl diphosphate; Polyprenol; 2-C-Methyl-D-erythritol 4-phosphate; 4-(Cytidine 5'-diphospho)-2-C-methyl-D-erythritol; 2-Phospho-4-(cytidine 5'-diphospho)-2-C-methyl-D-erythritol; 1-Deoxy-D-xylulose 5-phosphate; 2-C-Methyl-D-erythritol 2,4-cyclodiphosphate; 1-Hydroxy-2-methyl-2-butenyl 4-diphosphate; Isoprene; 2-cis,6-trans-Farnesyl diphosphate; all-trans-Decaprenyl diphosphate; trans,octacis-Decaprenyl diphosphate; Farnesylcysteine; 2-cis,6-cis-Farnesyl diphosphate; tritrans,heptacis-Undecaprenyl diphosphate; trans,polycis-Polyprenyl diphosphate; S-Farnesyl protein; trans,trans-Farnesyl phosphate; Isopentenyl phosphate; (R)-Mevalonate 3-phosphate; (R)-Mevalonate 3,5-bisphosphate; trans-Anhydromevalonate 5-phosphate

[Related pathways]
  Glycolysis / Gluconeogenesis; Ubiquinone and other terpenoid-quinone biosynthesis; Cysteine and methionine metabolism
